Lipopolysaccharide biosynthesis in Acanthopleuribacter pedis

Class: Bacterial outer membrane biogenesis. Proteins placed by automatic annotation (unreviewed entries).

Member: 3-deoxy-8-phosphooctulonate synthase (EC 2.5.1.55). Genes: kdsA (J3U88_03610, A0A8J7U2B6)
  D-arabinose 5-phosphate + phosphoenolpyruvate + H2O = 3-deoxy-alpha-D-manno-2-octulosonate-8-phosphate + phosphate [RHEA:14053]
